Galactose metabolism in Ananas comosus

Class: Carbohydrate metabolism. Proteins placed by automatic annotation (unreviewed entries).

Member: UDP-glucose 4-epimerase (EC 5.1.3.2). Genes: LOC109717298 (A0A6P5FQK9), LOC109721969 (A0A6P5GJA6), LOC109728688 (A0A6P5HLG7)
  UDP-alpha-D-glucose = UDP-alpha-D-galactose [RHEA:22168]
Other members. Genes: LOC109707717 (A0A6P5EUG2), LOC109725129 (A0A6P5GW28)
